Secondary metabolism > phenolics > flavonoid biosynthesis > chalcones
Hordeum vulgare, MapMan bin assignment (PLAZA 5.0)

Identifier: 9.2.2.2
Parent bin: Secondary metabolism > phenolics > flavonoid biosynthesis
Child terms with annotated genes: Secondary metabolism > phenolics > flavonoid biosynthesis > chalcones > chalcone synthase activity (10)

Secondary metabolism > phenolics > flavonoid biosynthesis > chalcones > chalcone synthase activity (10):
Horvu_MOREX_1H01G033600, Horvu_MOREX_1H01G033800, Horvu_MOREX_1H01G578200, Horvu_MOREX_2H01G025900, Horvu_MOREX_2H01G032700, Horvu_MOREX_2H01G723000, Horvu_MOREX_3H01G040500, Horvu_MOREX_3H01G393000, Horvu_MOREX_Un01G041000, Horvu_MOREX_Un01G080100
